Organism: Nocardia gamkensis. Proteins placed by automatic annotation (unreviewed entries).

Member: assimilatory sulfite reductase (ferredoxin) (EC 1.8.7.1). Genes: nirB (HGB38_15220, A0A7X6L4A0)
  hydrogen sulfide + 6 oxidized [2Fe-2S]-[ferredoxin] + 3 H2O = sulfite + 6 reduced [2Fe-2S]-[ferredoxin] + 7 H(+) [RHEA:23132]

Pathway: nitrate reduction (assimilation) (nitrogen metabolism) in Nocardia gamkensis.
